Organism: Acyrthosiphon pisum. Proteins placed by automatic annotation (unreviewed entries).

Member: diphthine methyl ester synthase (EC 2.1.1.314). Genes: ACYPI001521 (C4WWV1)
  2-[(3S)-amino-3-carboxypropyl]-L-histidyl-[translation elongation factor 2] + 4 S-adenosyl-L-methionine = diphthine methyl ester-[translation elongation factor 2] + 4 S-adenosyl-L-homocysteine + 3 H(+) [RHEA:42652]
Other members. Genes: 100160206 (A0A8R1TEC4)

Pathway: peptidyl-diphthamide biosynthesis (protein modification) in Acyrthosiphon pisum.
